Tricarboxylic acid cycle in Sphingomonas turrisvirgatae

Class: Carbohydrate metabolism. Proteins placed by automatic annotation (unreviewed entries).

Sub-pathway: isocitrate from oxaloacetate
Step 1 of 2: citrate synthase (unknown stereospecificity) (EC 2.3.3.16); citrate (Si)-synthase (EC 2.3.3.1). Genes: BFL28_17375 (A0A1E3LUY6)
  oxaloacetate + acetyl-CoA + H2O = citrate + CoA + H(+) [RHEA:16845]
Step 2 of 2: aconitate hydratase (EC 4.2.1.3); 2-methylisocitrate dehydratase (EC 4.2.1.99). Genes: BFL28_00010 (A0A1E3LXM1)
  citrate = D-threo-isocitrate [RHEA:10336]
  (2S,3R)-3-hydroxybutane-1,2,3-tricarboxylate = 2-methyl-cis-aconitate + H2O [RHEA:17941]

Sub-pathway: succinate from succinyl-CoA (ligase route)
Step 1 of 1: succinate--CoA ligase (ADP-forming) (EC 6.2.1.5); succinate--CoA ligase (GDP-forming) (EC 6.2.1.4). Genes: sucD (BFL28_19610, A0A1E3LSN3)
  succinate + ATP + CoA = succinyl-CoA + ADP + phosphate [RHEA:17661]
  GTP + succinate + CoA = succinyl-CoA + GDP + phosphate [RHEA:22120]
Step 1 of 1: succinate--CoA ligase (ADP-forming) (EC 6.2.1.5); succinate--CoA ligase (GDP-forming) (EC 6.2.1.4); malate--CoA ligase (EC 6.2.1.9). Genes: sucC (BFL28_16955, A0A1E3LV91)
  succinate + ATP + CoA = succinyl-CoA + ADP + phosphate [RHEA:17661]
  GTP + succinate + CoA = succinyl-CoA + GDP + phosphate [RHEA:22120]
  (S)-malate + ATP + CoA = (S)-malyl-CoA + ADP + phosphate [RHEA:26193]

Sub-pathway: fumarate from succinate (eukaryal route)
Step 1 of 1: succinate dehydrogenase (EC 1.3.5.1). Genes: BFL28_19635 (A0A1E3LSL6), BFL28_16750 (A0A1E3LVY2)
  a quinone + succinate = fumarate + a quinol [RHEA:40523]

Sub-pathway: (S)-malate from fumarate
Step 1 of 1: fumarate hydratase (EC 4.2.1.2). Genes: fumC (BFL28_02155, A0A1E3LY79)
  (S)-malate = fumarate + H2O [RHEA:12460]

Not placed at a step:
Other members. Genes: BFL28_16745 (A0A1E3LVV7)
